698956.3 (emmamglass/Gardnerella_Pangenome): Nicotinate and nicotinamide metabolism
Organism: Gardnerella lacydonensis
10 reactions and 11 genes.
The model file names no subsystems; reactions are grouped by the subsystem or pathway that their identifiers have in BiGG, VMH, KEGG or MetaCyc, so a group may be only a fragment of its pathway.
Gene identifiers with a prefix, such as gvh:HMPREF9231_0707, appear to be sequence matches in KEGG and can belong to other species.

1. Atp:Nicotinamide-Nucleotide Adenylyltransferase, Nucleus (rxn35311_c), EC 2.7.7.1, 2.7.7.18
   Nicotinamide ribonucleotide + ATP <-> NAD + PPi  (cytosol)
   Genes: gvh:HMPREF9231_0707 or mul:MUL_3692

2. Nicotinamide ribonucleotide phosphohydrolase (rxn30860_c), EC 3.1.3.5
   H2O + Nicotinamide ribonucleotide <-> Phosphate + N-Ribosylnicotinamide  (cytosol)
   Genes: bih:BIP78_1623

3. N-ribosylnicotinamide ribohydrolase (rxn15165_c), EC 3.2.2.-, 3.2.2.1
   N-Ribosylnicotinamide + H2O -> Nicotinamide + beta-D-Ribofuranose + H+  (cytosol)
   Genes: gvh:HMPREF9231_1032 or gvg:HMPREF0421_21146

4. Nicotinamidase (rxn38280_c), EC 3.5.1.19, 3.5.1.4
   H2O + Nicotinamide <-> NH3 + Niacin  (cytosol)
   Genes: tep:TepRe1_1603

5. Nicotinate Phosphoribosyltransferase (rxn31946_c), EC 2.4.2.11
   PPi + Nicotinate ribonucleotide <-> Niacin + PRPP  (cytosol)
   Genes: aaxa:NCTC10138_01451 or gvh:HMPREF9231_0401

6. Nicotinamide-D-ribonucleotide amidohydrolase (rxn01669_c), EC 3.5.1.42
   H2O + Nicotinamide ribonucleotide <-> NH3 + Nicotinate ribonucleotide  (cytosol)
   Genes: gvg:HMPREF0421_20869

7. Atp:Nicotinamide-Nucleotide Adenylyltransferase, Nucleus (rxn35310_c), EC 2.7.7.1, 2.7.7.18
   Nicotinate ribonucleotide + ATP -> Deamido-NAD + PPi  (cytosol)
   Genes: gvh:HMPREF9231_0707 or mul:MUL_3692

8. Nad(+) Synthase (Glutamine-Hydrolysing) (rxn33083_c), EC 6.3.5.1
   H2O + ATP + L-Glutamine + Deamido-NAD -> NAD + PPi + AMP + L-Glutamate + 2 H+  (cytosol)
   Genes: gvg:HMPREF0421_20632

9. Nicotinate D-ribonucleotide phosphohydrolase (rxn02400_c), EC 3.1.3.5
   H2O + Nicotinate ribonucleotide -> Nicotinate D-ribonucleoside + Phosphate  (cytosol)
   Genes: bih:BIP78_1623

10. Rxnbwi-19.X (rxn38696_c), EC 2.7.1.23
   ATP + NAD <-> NADP + ADP + H+  (cytosol)
   Genes: gvg:HMPREF0421_20594

Genes: gvh:HMPREF9231_0707, mul:MUL_3692, gvh:HMPREF9231_1032, gvg:HMPREF0421_21146, aaxa:NCTC10138_01451, gvh:HMPREF9231_0401, bih:BIP78_1623, gvg:HMPREF0421_20869, gvg:HMPREF0421_20632, gvg:HMPREF0421_20594, tep:TepRe1_1603